A KEGG organism pathway
Organism: Cryptococcus tetragattii (Eukaryotes > Fungi > Basidiomycetes > Tremellomycetes)
The steps and any description are KEGG's general ones. This genome's genes are matched to them by orthology.

Reaction sequence 1:
(1) Oxaloacetate + Acetyl-CoA <=> Citrate. Citrate + CoA <=> Acetyl-CoA + H2O + Oxaloacetate (R00351, EC 2.3.3.1). Catalysed by citrate synthase: I308_102951 (91989807).
(2) Citrate <=> Isocitrate. Citrate <=> cis-Aconitate + H2O (R01325, EC 4.2.1.3). Catalysed by aconitate hydratase: I308_100444 (91987302), I308_104337 (91991193). Then: Isocitrate <=> cis-Aconitate + H2O (R01900, EC 4.2.1.3). Catalysed by aconitate hydratase: I308_100444, I308_104337. Alternatively: Citrate <=> Isocitrate (R01324, EC 4.2.1.3). Catalysed by aconitate hydratase: I308_100444, I308_104337.
(3) Isocitrate => 2-Oxoglutarate. Isocitrate + NADP+ <=> Oxalosuccinate + NADPH + H+ (R01899, EC 1.1.1.42). Catalysed by isocitrate dehydrogenase: I308_101468 (91988326). Then: Oxalosuccinate <=> 2-Oxoglutarate + CO2 (R00268, EC 1.1.1.42). Catalysed by isocitrate dehydrogenase: I308_101468. Alternatively: Isocitrate + NADP+ <=> 2-Oxoglutarate + CO2 + NADPH + H+ (R00267, EC 1.1.1.42). Catalysed by isocitrate dehydrogenase: I308_101468. Alternatively: Isocitrate + NAD+ <=> 2-Oxoglutarate + CO2 + NADH + H+ (R00709, EC 1.1.1.41). Catalysed by isocitrate dehydrogenase (NAD+): I308_101256 (91988114), I308_105557 (91992412).

Reaction sequence 2:
(1) Pyruvate + Thiamin diphosphate => 2-(alpha-Hydroxyethyl)thiamine diphosphate. Pyruvate + Thiamin diphosphate <=> 2-(alpha-Hydroxyethyl)thiamine diphosphate + CO2 (R00014, EC 1.2.4.1). Catalysed by pyruvate dehydrogenase E1 component subunit alpha: I308_103564 (91990420); pyruvate dehydrogenase E1 component subunit beta: I308_100134 (91986992).
(2) 2-(alpha-Hydroxyethyl)thiamine diphosphate + Enzyme N6-(lipoyl)lysine <=> [Dihydrolipoyllysine-residue acetyltransferase] S-acetyldihydrolipoyllysine + Thiamin diphosphate (R03270, EC 1.2.4.1). Catalysed by pyruvate dehydrogenase E1 component subunit alpha: I308_103564; pyruvate dehydrogenase E1 component subunit beta: I308_100134.
(3) [Dihydrolipoyllysine-residue acetyltransferase] S-acetyldihydrolipoyllysine <=> Acetyl-CoA + Enzyme N6-(dihydrolipoyl)lysine. Acetyl-CoA + Enzyme N6-(dihydrolipoyl)lysine <=> CoA + [Dihydrolipoyllysine-residue acetyltransferase] S-acetyldihydrolipoyllysine (R02569, EC 2.3.1.12). Catalysed by pyruvate dehydrogenase E2 component (dihydrolipoyllysine-residue acetyltransferase): I308_100427 (91987285).
Alternative to steps 1-3: Pyruvate => Acetyl-CoA. Pyruvate + CoA + NAD+ <=> Acetyl-CoA + CO2 + NADH + H+ (R00209, EC 1.2.1.104). Catalysed by pyruvate dehydrogenase E1 component subunit alpha: I308_103564; pyruvate dehydrogenase E1 component subunit beta: I308_100134; dihydrolipoyl dehydrogenase: I308_105407 (91992262); pyruvate dehydrogenase E2 component (dihydrolipoyllysine-residue acetyltransferase): I308_100427.
(4) Enzyme N6-(dihydrolipoyl)lysine <=> Enzyme N6-(lipoyl)lysine. Enzyme N6-(dihydrolipoyl)lysine + NAD+ <=> Enzyme N6-(lipoyl)lysine + NADH + H+ (R07618, EC 1.8.1.4). Catalysed by dihydrolipoyl dehydrogenase: I308_105407.

Reaction sequence 3 (genes listed for only part of it):
(1) Acetyl-CoA + Oxaloacetate <=> Citrate. Reaction R00351 (I308_102951), as in step 1 of reaction sequence 1.
(2) Citrate <=> Isocitrate. Reaction R01325 (I308_100444, I308_104337), as in step 2 of reaction sequence 1. Then: Reaction R01900 (I308_100444, I308_104337), as in step 2 of reaction sequence 1. Alternatively: Reaction R01324 (I308_100444, I308_104337), as in step 2 of reaction sequence 1.
(3) Isocitrate => 2-Oxoglutarate. Reaction R01899 (I308_101468), as in step 3 of reaction sequence 1. Then: Reaction R00268 (I308_101468), as in step 3 of reaction sequence 1. Alternatively: Reaction R00267 (I308_101468), as in step 3 of reaction sequence 1. Alternatively: Reaction R00709 (I308_101256, I308_105557), as in step 3 of reaction sequence 1.
(4) 2-Oxoglutarate + Enzyme N6-(lipoyl)lysine => [Dihydrolipoyllysine-residue succinyltransferase] S-succinyldihydrolipoyllysine. 2-Oxoglutarate + Thiamin diphosphate <=> 3-Carboxy-1-hydroxypropyl-ThPP + CO2 (R00621, EC 1.2.4.2). Catalysed by 2-oxoglutarate dehydrogenase E1 component: I308_102465 (91989322). Then: 3-Carboxy-1-hydroxypropyl-ThPP + Enzyme N6-(lipoyl)lysine <=> [Dihydrolipoyllysine-residue succinyltransferase] S-succinyldihydrolipoyllysine + Thiamin diphosphate (R03316, EC 1.2.4.2). Catalysed by 2-oxoglutarate dehydrogenase E1 component: I308_102465. Alternatively: 2-Oxoglutarate + Enzyme N6-(lipoyl)lysine <=> [Dihydrolipoyllysine-residue succinyltransferase] S-succinyldihydrolipoyllysine + CO2 (R01700, EC 1.2.4.2). Catalysed by 2-oxoglutarate dehydrogenase E1 component: I308_102465.
(5) [Dihydrolipoyllysine-residue succinyltransferase] S-succinyldihydrolipoyllysine <=> Succinyl-CoA + Enzyme N6-(dihydrolipoyl)lysine. Reaction R02570. No gene is listed for this step.
(6) Enzyme N6-(dihydrolipoyl)lysine <=> Enzyme N6-(lipoyl)lysine. Reaction R07618 (I308_105407), as in step 4 of reaction sequence 2.
(7) Succinyl-CoA <=> Succinate. GTP + Succinate + CoA <=> GDP + Orthophosphate + Succinyl-CoA (R00432, EC 6.2.1.4). Catalysed by succinyl-CoA synthetase alpha subunit: I308_104285 (91991141); succinyl-CoA synthetase beta subunit: I308_100982 (91987840). Alternatively: ITP + Succinate + CoA <=> IDP + Orthophosphate + Succinyl-CoA (R00727, EC 6.2.1.4). Catalysed by succinyl-CoA synthetase alpha subunit: I308_104285; succinyl-CoA synthetase beta subunit: I308_100982.
(8) Succinate <=> Fumarate. Quinone + Succinate <=> Hydroquinone + Fumarate (R02164, EC 1.3.5.1). Catalysed by succinate dehydrogenase (ubiquinone) flavoprotein subunit: I308_104901 (91991757); succinate dehydrogenase (ubiquinone) iron-sulfur subunit: I308_104145 (91991001); succinate dehydrogenase (ubiquinone) cytochrome b560 subunit: I308_102601 (91989458); succinate dehydrogenase (ubiquinone) membrane anchor subunit: I308_106795 (91993648).
(9) Fumarate <=> (S)-Malate. (S)-Malate <=> Fumarate + H2O (R01082, EC 4.2.1.2). Catalysed by fumarate hydratase, class II: I308_101837 (91988695).
(10) (S)-Malate <=> Oxaloacetate. (S)-Malate + NAD+ <=> Oxaloacetate + NADH + H+ (R00342, EC 1.1.1.37). Catalysed by malate dehydrogenase: I308_104144 (91991000), I308_104178 (91991034).

Further reactions:
Acetyl-CoA + Oxaloacetate <=> Citrate. ATP + Citrate + CoA <=> ADP + Orthophosphate + Acetyl-CoA + Oxaloacetate (R00352, EC 2.3.3.8). Catalysed by ATP citrate (pro-S)-lyase: I308_100778 (91987636).
Oxaloacetate => Phosphoenolpyruvate. ATP + Oxaloacetate <=> ADP + Phosphoenolpyruvate + CO2 (R00341, EC 4.1.1.49). Catalysed by phosphoenolpyruvate carboxykinase (ATP): I308_104870 (91991726).
Pyruvate => Oxaloacetate. ATP + Pyruvate + HCO3- <=> ADP + Orthophosphate + Oxaloacetate (R00344, EC 6.4.1.1). Catalysed by pyruvate carboxylase: I308_103940 (91990796).

This pathway is Citrate cycle (TCA cycle) - Cryptococcus tetragattii.
KEGG pathway cteg00020
Class: Metabolism > Carbohydrate metabolism

The citrate cycle (TCA cycle, Krebs cycle) is an important aerobic pathway for the final steps of the oxidation of carbohydrates and fatty acids. The cycle starts with acetyl-CoA, the activated form of acetate, derived from glycolysis and pyruvate oxidation for carbohydrates and from beta oxidation of fatty acids. The two-carbon acetyl group in acetyl-CoA is transferred to the four-carbon compound of oxaloacetate to form the six-carbon compound of citrate. In a series of reactions two carbons in citrate are oxidized to CO2 and the reaction pathway supplies NADH for use in the oxidative phosphorylation and other metabolic processes. The pathway also supplies important precursor metabolites including 2-oxoglutarate. At the end of the cycle the remaining four-carbon part is transformed back to oxaloacetate. According to the genome sequence data, many organisms seem to lack genes for the full cycle, but contain genes for specific segments.

Modules complete in this genome:
Citrate cycle, first carbon oxidation, oxaloacetate => 2-oxoglutarate (M00010)
Gluconeogenesis, oxaloacetate => fructose-6P (M00003)
Pyruvate oxidation, pyruvate => acetyl-CoA (M00307)
